Alanine, aspartate and glutamate metabolism - Micromonospora sp. HM134
KEGG pathway mich00250
Organism: Micromonospora sp. HM134 (Prokaryotes > Bacteria > Actinomycetota > Micromonospora)
Genes are placed on KEGG's reference pathway by orthology. The organism may not use every step.
Class: Metabolism > Amino acid metabolism

GABA (gamma-Aminobutyrate) shunt (module M00027, partly present):
(1) L-Glutamate => 4-Aminobutanoate. Reaction R00261. No gene is listed for this step.
(2) 4-Aminobutanoate <=> Succinate semialdehyde. 4-Aminobutanoate + 2-Oxoglutarate <=> Succinate semialdehyde + L-Glutamate (R01648, EC 2.6.1.19). Catalysed by 4-aminobutyrate aminotransferase: FJK98_22625; 4-aminobutyrate aminotransferase / (S)-3-amino-2-methylpropionate transaminase / 5-aminovalerate transaminase: gabT (FJK98_05160).
(3) Succinate semialdehyde => Succinate. Succinate semialdehyde + NAD+ + H2O <=> Succinate + NADH + H+ (R00713, EC 1.2.1.16). Catalysed by succinate-semialdehyde dehydrogenase / glutarate-semialdehyde dehydrogenase: FJK98_21340, FJK98_10165, FJK98_26815. Alternatively: Succinate semialdehyde + NADP+ + H2O <=> Succinate + NADPH + H+ (R00714, EC 1.2.1.16, 1.2.1.79). Catalysed by succinate-semialdehyde dehydrogenase / glutarate-semialdehyde dehydrogenase: FJK98_21340, FJK98_10165, FJK98_26815.

Further reactions:
* L-Glutamate <=> Ammonia + 2-Oxoglutarate. L-Glutamate + NAD+ + H2O <=> 2-Oxoglutarate + Ammonia + NADH + H+ (R00243, EC 1.4.1.2). Catalysed by glutamate dehydrogenase: FJK98_26730.
* L-Glutamate <=> Ammonia + 2-Oxoglutarate. L-Glutamate + NADP+ + H2O <=> 2-Oxoglutarate + Ammonia + NADPH + H+ (R00248, EC 1.4.1.13). Catalysed by glutamate synthase (NADPH) large chain: gltB (FJK98_23510); glutamate synthase (NADPH) small chain: FJK98_23505.
* L-Glutamine + 2-Oxoglutarate => L-Glutamate. 2 L-Glutamate + NADP+ <=> L-Glutamine + 2-Oxoglutarate + NADPH + H+ (R00114, EC 1.4.1.13). Catalysed by glutamate synthase (NADPH) large chain: gltB; glutamate synthase (NADPH) small chain: FJK98_23505.
* L-Glutamate => L-Glutamine. ATP + L-Glutamate + Ammonia <=> ADP + Orthophosphate + L-Glutamine (R00253, EC 6.3.1.2). Catalysed by glutamine synthetase: FJK98_07670, glnA (FJK98_24460), glnA (FJK98_24530).
* L-Glutamine => Ammonia + L-Glutamate. L-Glutamine + H2O <=> L-Glutamate + Ammonia (R00256, EC 3.5.1.2, 6.3.5.5). Catalysed by carbamoyl-phosphate synthase large subunit: carB (FJK98_10950); carbamoyl-phosphate synthase small subunit: carA (FJK98_10945); phosphoribosylformylglycinamidine synthase subunit PurQ / glutaminase: purQ (FJK98_00965).
* L-Glutamine => Carbamoyl phosphate. 2 ATP + L-Glutamine + HCO3- + H2O <=> 2 ADP + Orthophosphate + L-Glutamate + Carbamoyl phosphate (R00575, EC 6.3.5.5). Catalysed by carbamoyl-phosphate synthase large subunit: carB; carbamoyl-phosphate synthase small subunit: carA.
* L-Glutamine => D-Glucosamine 6-phosphate. L-Glutamine + D-Fructose 6-phosphate <=> L-Glutamate + D-Glucosamine 6-phosphate (R00768, EC 2.6.1.16). Catalysed by glutamine---fructose-6-phosphate transaminase (isomerizing): glmS (FJK98_28540), FJK98_27410.
* L-Glutamine => 5-Phosphoribosylamine. 5-Phosphoribosylamine + Diphosphate + L-Glutamate <=> L-Glutamine + 5-Phospho-alpha-D-ribose 1-diphosphate + H2O (R01072, EC 2.4.2.14). Catalysed by amidophosphoribosyltransferase: FJK98_00990.
* (S)-1-Pyrroline-5-carboxylate <=> L-Glutamate. (S)-1-Pyrroline-5-carboxylate + NAD+ + 2 H2O <=> L-Glutamate + NADH + H+ (R00707, EC 1.2.1.88). Catalysed by 1-pyrroline-5-carboxylate dehydrogenase: pruA (FJK98_05325).
* (S)-1-Pyrroline-5-carboxylate <=> L-Glutamate. (S)-1-Pyrroline-5-carboxylate + NADP+ + 2 H2O <=> L-Glutamate + NADPH + H+ (R00708, EC 1.2.1.88). Catalysed by 1-pyrroline-5-carboxylate dehydrogenase: pruA.
* L-Alanine <=> Pyruvate. L-Alanine + 2-Oxoglutarate <=> Pyruvate + L-Glutamate (R00258, EC 2.6.1.2). Catalysed by alanine-synthesizing transaminase: FJK98_13190.
* Pyruvate => L-Alanine. L-Alanine + NAD+ + H2O <=> Pyruvate + Ammonia + NADH + H+ (R00396, EC 1.4.1.1). Catalysed by alanine dehydrogenase: ald (FJK98_11400).
* L-Aspartate <=> Oxaloacetate. L-Aspartate + 2-Oxoglutarate <=> Oxaloacetate + L-Glutamate (R00355, EC 2.6.1.1). Catalysed by aspartate aminotransferase: FJK98_09465.
* L-Aspartate => Oxaloacetate. L-Aspartate + H2O + Oxygen <=> Oxaloacetate + Ammonia + Hydrogen peroxide (R00357, EC 1.4.3.16). Catalysed by L-aspartate oxidase: FJK98_30420.
* L-Asparagine => L-Aspartate. L-Asparagine + H2O <=> L-Aspartate + Ammonia (R00485, EC 3.5.1.1). Catalysed by L-asparaginase: FJK98_19875.
* L-Aspartate <=> L-Asparagine. ATP + L-Aspartate + L-Glutamine + H2O <=> AMP + Diphosphate + L-Asparagine + L-Glutamate (R00578, EC 6.3.5.4). Catalysed by asparagine synthase (glutamine-hydrolysing): asnB (FJK98_22780), FJK98_04910.
* L-Aspartate => N6-(1,2-Dicarboxyethyl)-AMP. GTP + IMP + L-Aspartate <=> GDP + Orthophosphate + N6-(1,2-Dicarboxyethyl)-AMP (R01135, EC 6.3.4.4). Catalysed by adenylosuccinate synthase: FJK98_00900, FJK98_00855.
* N6-(1,2-Dicarboxyethyl)-AMP => Fumarate. N6-(1,2-Dicarboxyethyl)-AMP <=> Fumarate + AMP (R01083, EC 4.3.2.2). Catalysed by adenylosuccinate lyase: FJK98_00945.
* L-Aspartate => N-Carbamoyl-L-aspartate. Carbamoyl phosphate + L-Aspartate <=> Orthophosphate + N-Carbamoyl-L-aspartate (R01397, EC 2.1.3.2). Catalysed by aspartate carbamoyltransferase catalytic subunit: FJK98_10935.
* L-Aspartate => N-(L-Arginino)succinate. ATP + L-Citrulline + L-Aspartate <=> AMP + Diphosphate + N-(L-Arginino)succinate (R01954, EC 6.3.4.5). Catalysed by argininosuccinate synthase: argG (FJK98_22645).
* N-(L-Arginino)succinate => Fumarate. N-(L-Arginino)succinate <=> Fumarate + L-Arginine (R01086, EC 4.3.2.1). Catalysed by argininosuccinate lyase: argH (FJK98_11175), FJK98_24970.

Compounds on the reference map, across all species:
Ammonia; Pyruvate; L-Glutamate; 2-Oxoglutarate; Oxaloacetate; L-Alanine; Succinate; L-Aspartate; L-Glutamine; Fumarate; L-Asparagine; Citrate; Carbamoyl phosphate; Succinate semialdehyde; 4-Aminobutanoate; D-Glucosamine 6-phosphate; D-Aspartate; N-Carbamoyl-L-aspartate; 2-Oxoglutaramate; N-Acetyl-L-aspartate; 2-Oxosuccinamate; 5-Phosphoribosylamine; N-(L-Arginino)succinate; N6-(1,2-Dicarboxyethyl)-AMP; (S)-1-Pyrroline-5-carboxylate; N-Acetylaspartylglutamate; beta-Citryl-L-glutamate; N-Acetylaspartylglutamylglutamate

Related pathways:
* Glycolysis / Gluconeogenesis; Citrate cycle (TCA cycle); Arginine biosynthesis; Purine metabolism; Pyrimidine metabolism; Glycine, serine and threonine metabolism; Monobactam biosynthesis; Lysine biosynthesis; Arginine and proline metabolism; Histidine metabolism; beta-Alanine metabolism; Cyanoamino acid metabolism; D-Amino acid metabolism; Glutathione metabolism; Amino sugar and nucleotide sugar metabolism; Pyruvate metabolism; Glyoxylate and dicarboxylate metabolism; Butanoate metabolism; C5-Branched dibasic acid metabolism; Nicotinate and nicotinamide metabolism; Pantothenate and CoA biosynthesis; Porphyrin metabolism; Nitrogen metabolism
